1,2-propanediol degradation in Desulfovibrio intestinalis

Class: Polyol metabolism. Proteins placed by automatic annotation (unreviewed entries).

Member: phosphate propanoyltransferase (EC 2.3.1.222). Genes: HNQ38_002320 (A0A7W8FHU4)
  propanoyl-CoA + phosphate = propanoyl phosphate + CoA [RHEA:28046]
